Organism: Brassica rapa
Source: PlantRegMap
Method: promoter motif matches that lie in conserved elements or pass the FunTFBS conservation filter

Targets with a functional binding site (FunTFBS) (29):
LOC103873161, LOC103847086, LOC103858010, LOC103868419, LOC103855179, LOC103847085, LOC103847406, LOC103847397, LOC103835840, LOC103874565, LOC103872852, LOC103850932, LOC103842016, LOC103865432, LOC103858906, LOC103870553, LOC103837434, LOC103871404, LOC103843051, LOC103861255, LOC103867156, LOC103860531, LOC103834272, LOC103854500, LOC103855579,
LOC103871405, LOC103854872, LOC103854957, LOC103859431

Targets with a motif in a conserved element (172):
LOC103249153, LOC103827608, LOC103827918, LOC103828023, LOC103828147, LOC103828259, LOC103829932, LOC103830030, LOC103830107, LOC103830228, LOC103830326, LOC103830667, LOC103830873, LOC103831150, LOC103831152, LOC103831230, LOC103831287, LOC103831436, LOC103831671, LOC103831855, LOC103832016, LOC103832354, LOC103832766, LOC103832768, LOC103832808,
LOC103832896, LOC103832947, LOC103833175, LOC103833316, LOC103833528, LOC103833751, LOC103834100, LOC103834239, LOC103834560, LOC103834877, LOC103835013, LOC103835103, LOC103835108, LOC103835268, LOC103835804, LOC103835989, LOC103836029, LOC103836438, LOC103836481, LOC103836578, LOC103837331, LOC103837651, LOC103837656, LOC103837657, LOC103837722,
LOC103839229, LOC103839288, LOC103840152, LOC103841143, LOC103841144, LOC103841389, LOC103841428, LOC103841502, LOC103841550, LOC103842057, LOC103842436, LOC103842437, LOC103842981, LOC103842992, LOC103843332, LOC103843411, LOC103843532, LOC103843790, LOC103843872, LOC103843890, LOC103844350, LOC103844528, LOC103844711, LOC103845301, LOC103845418,
LOC103845427, LOC103845428, LOC103847119, LOC103847254, LOC103847272, LOC103847274, LOC103848977, LOC103849912, LOC103850023, LOC103850206, LOC103851043, LOC103851107, LOC103851212, LOC103851248, LOC103851517, LOC103852818, LOC103852850, LOC103854683, LOC103855151, LOC103855154, LOC103855378, LOC103855410, LOC103855981, LOC103856410, LOC103857135,
LOC103857374, LOC103857674, LOC103857731, LOC103857944, LOC103858025, LOC103858220, LOC103858856, LOC103859190, LOC103859811, LOC103859876, LOC103860944, LOC103860985, LOC103861289, LOC103861315, LOC103861350, LOC103861445, LOC103861569, LOC103861748, LOC103861751, LOC103861904, LOC103862143, LOC103862524, LOC103862676, LOC103863727, LOC103863810,
LOC103863927, LOC103864287, LOC103864333, LOC103864742, LOC103865168, LOC103865351, LOC103865725, LOC103865831, LOC103866193, LOC103866238, LOC103866240, LOC103866259, LOC103866606, LOC103866662, LOC103867556, LOC103867741, LOC103868789, LOC103868913, LOC103869089, LOC103869482, LOC103869581, LOC103869848, LOC103870037, LOC103870360, LOC103870443,
LOC103870445, LOC103870450, LOC103870645, LOC103870915, LOC103871175, LOC103871177, LOC103871306, LOC103871717, LOC103872254, LOC103872312, LOC103873908, LOC103874346, LOC103874399, LOC103874493, LOC103874542, LOC103875219, TRNAE-UUC, TRNAG-GCC, TRNAI-AAU, TRNAS-UGA, TRNAT-CGU, TRNAY-GUA

Regulon: LOC103836112 targets
Product: transcription factor HRS1
